Organism: Acinetobacter apis. Proteins placed by automatic annotation (unreviewed entries).

Sub-pathway: AMP from IMP
Step 1 of 2: adenylosuccinate synthase (EC 6.3.4.4). Genes: purA (SAMN05444584_0780, A0A217EEY0)
  IMP + L-aspartate + GTP = N(6)-(1,2-dicarboxyethyl)-AMP + GDP + phosphate + 2 H(+) [RHEA:15753]
Step 2 of 2: adenylosuccinate lyase (EC 4.3.2.2). Genes: SAMN05444584_0259 (A0A217EDR6)
  (2S)-2-[5-amino-1-(5-phospho-beta-D-ribosyl)imidazole-4-carboxamido]succinate = 5-amino-1-(5-phospho-beta-D-ribosyl)imidazole-4-carboxamide + fumarate [RHEA:23920]
  N(6)-(1,2-dicarboxyethyl)-AMP = fumarate + AMP [RHEA:16853]

Pathway: AMP biosynthesis via de novo pathway (purine metabolism) in Acinetobacter apis.
